# Streptococcus pyogenes CCUG 4207

Carbohydrate-active enzymes of this genome, by CAZy family (locus or protein name [GenBank protein]).
Taxonomy ID: 1314
Lineage: cellular organisms; Bacteria; Bacillati; Bacillota; Bacilli; Lactobacillales; Streptococcaceae; Streptococcus
Glycoside Hydrolases (GH) in 29 proteins; GlycosylTransferases (GT) in 15 proteins; Polysaccharide Lyases (PL) in 6 proteins; Carbohydrate Esterases (CE) in 2 proteins; Carbohydrate-Binding Modules (CBM) in 5 proteins

GH1 (4): DB248_07195 [QAB34995.1]; DB248_08885 (LacG) [QAB35291.1]; DB248_06105 [QAB34787.1]; DB248_02545 [QAB34124.1]
GH2 (1): DB248_07155 [QAB34987.1]
GH13 (2): DB248_09615 (TreC) [QAB35426.1]; DB248_09125 [QAB35337.1]
GH13+CBM20 (1): DB248_06010 [QAB34768.1]
GH18 (1): DB248_08420 [QAB35208.1]
GH23 (1): DB248_05045 [QAB34579.1]
GH25 (1): DB248_02645 [QAB34143.1]
GH32 (1): DB248_08430 [QAB35210.1]
GH38 (1): DB248_07215 [QAB34999.1]
GH73 (8): DB248_07255 [QAB35006.1]; DB248_06520 [QAB34864.1]; DB248_08230 [QAB35172.1]; DB248_03780 [QAB34350.1]; DB248_05715 [QAB34709.1]; DB248_04575 [QAB34496.1]; DB248_03130 [QAB34233.1]; DB248_03775 [QAB34349.1]
GH77 (1): DB248_05965 (MalQ) [QAB34759.1]
GH84 (1): DB248_07200 [QAB34996.1]
GH88 (1): DB248_02750 [QAB34162.1]
GH125 (1): DB248_07210 [QAB34998.1]
GH170 (1): DB248_06100 [QAB34786.1]
GHnc (1): DB248_09915 [QAB35485.1]
GT2 (5): DB248_09955 [QAB35493.1]; DB248_03495 [QAB34295.1]; DB248_02280 [QAB34074.1]; DB248_03480 [QAB34293.1]; DB248_03510 [QAB34298.1]
GT4 (3): DB248_03475 [QAB34292.1]; DB248_02310 [QAB34080.1]; DB248_02305 [QAB34079.1]
GT28 (1): DB248_06900 [QAB34939.1]
GT35 (1): DB248_05960 [QAB34758.1]
GT51 (3): DB248_09470 [QAB35401.1]; DB248_07755 [QAB35089.1]; DB248_00640 [QAB33787.1]
GT81 (1): DB248_02410 [QAB34100.1]
GT119 (1): DB248_02675 [QAB34148.1]
PL8 (1): DB248_04240 [QAB34435.1]
PL12 (1): DB248_02730 [QAB34158.1]
PL16 (4): DB248_04545 [QAB34490.1]; DB248_03100 [QAB34227.1]; DB248_06550 [QAB34870.1]; DB248_07280 [QAB35011.1]
CE4 (1): DB248_06265 [QAB34817.1]
CE9 (1): DB248_07930 (NagA) [QAB35119.1]
CBM34+GH13 (1): DB248_06015 [QAB34769.1]
CBM41+CBM41+CBM48+GH13 (1): DB248_09115 [QAB35335.1]
CBM50 (1): DB248_02115 [QAB34046.1]